Organism: Oryza sativa Japonica Group
Source: MapMan bin assignment (MapMan store resource 541)

Genes assigned to this bin (2):
- LOC4329899 (cyclin-dependent kinase G-1-like)
- LOC4336224 (cyclin-dependent kinase G-2-like)

MapMan bin: Cell division > cell cycle organisation > cell cycle control > CYCLIN-dependent protein kinase complex > catalytic component CDKG
Identifier: 13.2.1.2.7
Parent bin: Cell division > cell cycle organisation > cell cycle control > CYCLIN-dependent protein kinase complex
